Reactions with no subsystem in Streptomyces leeuwenhoekii C34 DSM 42122 NRRL B 24963
Subsystem of EMBL GEMs Streptomyces leeuwenhoekii C34 DSM 42122 NRRL B 24963, a genome-scale metabolic model of Streptomyces leeuwenhoekii C34 DSM 42122 NRRL B 24963. It holds 22 reactions and 15 genes.

1. Arsenate reductase (thioredoxin), EC 1.20.4.4
   Arsenate + Reduced thioredoxin → Arsenite + H2O + Oxidized thioredoxin  (cytosol)
   Genes: WP_029387195.1

2. Cystathionine b synthase
   L-Homocysteine + L-Serine → H2O + L Cystathionine  (cytosol)

3. Cystathionine g lyase
   H2O + L Cystathionine → 2-Oxobutanoate + L-Cysteine + Ammonium  (cytosol)
   Genes: WP_029382044.1

4. Cysteine lyase (nadph)
   L-Cysteine + H+ + NADPH → L-Alanine + Hydrogen sulfide + NADP+  (cytosol)
   Genes: WP_029381856.1

5. Biomass reaction
   0.000215957 10-Formyltetrahydrofolate + 0.497466 L-Alanine + 0.000215957 S-Adenosyl-L-methionine + 0.286451 L-Arginine + 0.233442 L-Asparagine + 0.233442 L-Aspartate + 52.4155 ATP + 0.00504062 Calcium + 0.00504062 Chloride + 0.000557809 CoA + 9.68419e-05 Co2+ + 0.129292 CTP + 0.000686609 Cu2+ + 0.0886878 L-Cysteine + 0.0253397 DATP + 0.0261638 DCTP + 0.0261638 DGTP + 0.0253397 DTTP + 0.000215957 FAD + 0.00650293 Fe2+ + 0.00756142 Fe3+ + 0.254849 L-Glutamine + 0.254849 L-Glutamate + 0.59329 Glycine + 0.208303 GTP + 47.0666 H2O + 0.0917461 L-Histidine + 0.281354 L-Isoleucine + 0.189029 Potassium + 0.436303 L-Leucine + 0.332324 L-Lysine + 0.148832 L-Methionine + 0.00840103 Magnesium + 0.000215957 5,10-Methylenetetrahydrofolate + 0.000669178 Mn2+ + 9.68419e-05 Menaquinol 8 + 0.00177318 NAD+ + 0.000432883 NADP+ + 0.179414 L-Phenylalanine + 0.214074 L-Proline + 0.000215957 Pyridoxal 5'-phosphate + 0.000215957 Riboflavin + 0.208977 L-Serine + 0.004201 Sulfate + 0.000215957 5,6,7,8-Tetrahydrofolate + 0.000215957 Thiamine diphosphate + 0.245675 L-Threonine + 0.0550478 L-Tryptophan + 0.133541 L-Tyrosine + 0.0968419 Undecaprenyl-diphospho-N-acetylmuramoyl-(N-acetylglucosamine)-L-ala-D-glu-meso-2,6-diaminopimeloyl-D-ala-D-ala + 0.139553 UTP + 0.409798 L-Valine + 0.000330231 Zinc → 52.2462 ADP + 52.2462 H+ + 52.242 Phosphate + 0.749462 Diphosphate  (cytosol)

6. 3 hydroxyacyl CoA dehydratase  3 hydroxydodecanoyl CoA
   (S)-3-Hydroxydodecanoyl-CoA ⇌ H2O + Trans Dodec 2 enoyl CoA  (cytosol)
   Genes: WP_029385159.1 or WP_029386350.1

7. NAD(P)H-flavin oxidoreductase, EC 1.5.1.39
   Reduced FMN + NADP+ → FMN + H+ + NADPH  (cytosol)
   Genes: WP_029385406.1

8. 3 hydroxyacyl CoA dehydrogenase  acetoacetyl CoA
   Acetoacetyl-CoA + H+ + NADH ⇌ NAD+ + S 3 Hydroxybutyryl CoA  (cytosol)
   Genes: WP_029381230.1

9. 3 hydroxyacyl CoA dehydratase  3 hydroxybutanoyl CoA
   S 3 Hydroxybutyryl CoA ⇌ Crotonoyl-CoA + H2O  (cytosol)
   Genes: WP_029385159.1 or WP_029386350.1

10. Acetohydroxy acid isomeroreductase, EC 1.1.1.86
   (S)-2-Acetolactate + H+ + NADPH → (R)-2,3-Dihydroxy-3-methylbutanoate + NADP+  (cytosol)
   Genes: WP_029385372.1

11. 3-ketoacyl-CoA thiolase, EC 2.3.1.9
   3-Oxohexanoyl-CoA + CoA → Acetyl-CoA + Butanoyl-CoA  (cytosol)
   Genes: WP_029381091.1 or WP_029384433.1

12. Hydroxymethylglutaryl CoA synthase (ir), EC 2.3.3.10
   Acetoacetyl-CoA + Acetyl-CoA + H2O → CoA + H+ + Hydroxymethylglutaryl CoA  (cytosol)
   Genes: WP_029382854.1

13. 3-ketoacyl-CoA thiolase, EC 2.3.1.9
   3-Oxooctanoyl-CoA + CoA → Acetyl-CoA + Hexanoyl-CoA (n-C6:0CoA)  (cytosol)
   Genes: WP_029381091.1 or WP_029384433.1

14. 3-ketoacyl-CoA thiolase, EC 2.3.1.9
   3-Oxodecanoyl-CoA + CoA → Acetyl-CoA + Octanoyl-CoA (n-C8:0CoA)  (cytosol)
   Genes: WP_029381091.1 or WP_029384433.1

15. 3-ketoacyl-CoA thiolase, EC 2.3.1.9
   3-Oxododecanoyl-CoA + CoA → Acetyl-CoA + Decanoyl-CoA (n-C10:0CoA)  (cytosol)
   Genes: WP_029381091.1 or WP_029384433.1

16. 3-ketoacyl-CoA thiolase, EC 2.3.1.9
   3-Oxotetradecanoyl-CoA + CoA → Acetyl-CoA + Dodecanoyl-CoA (n-C12:0CoA)  (cytosol)
   Genes: WP_029381091.1 or WP_029384433.1

17. 3-ketoacyl-CoA thiolase, EC 2.3.1.9
   3-Oxohexadecanoyl-CoA + CoA → Acetyl-CoA + Tetradecanoyl-CoA (n-C14:0CoA)  (cytosol)
   Genes: WP_029381091.1 or WP_029384433.1

18. Nicotinate phosphoribosyltransferase
   Nicotinate D-ribonucleotide + Diphosphate ⇌ H+ + Nicotinate + 5-Phospho-alpha-D-ribose 1-diphosphate  (cytosol)
   Genes: WP_029381664.1

19. OP4ENH3, EC 4.2.1.80
   H2O + 2-Oxopent-4-enoate → 4-Hydroxy-2-oxopentanoate  (cytosol)

20. Phosphoglycerate kinase
   3-Phospho-D-glyceroyl phosphate + ADP ⇌ 3-Phospho-D-glycerate + ATP  (cytosol)
   Genes: WP_029386097.1

21. Phosphoglycerate mutase, EC 5.4.2.12
   3-Phospho-D-glycerate ⇌ D-Glycerate 2-phosphate  (cytosol)
   Genes: WP_029380879.1

22. PPGKr, EC 3.1.3.9
   D-Glucose 6-phosphate + H2O → D-Glucose + Phosphate  (cytosol)
   Genes: WP_029381836.1

Genes: WP_029387195.1, WP_029381856.1, WP_029382044.1, WP_029385159.1, WP_029386350.1, WP_029385406.1, WP_029381230.1, WP_029382854.1, WP_029385372.1, WP_029381091.1, WP_029384433.1, WP_029381664.1, WP_029386097.1, WP_029380879.1, WP_029381836.1